Organism: Homo sapiens
Evidence: text mining, prediction, high-throughput screens or automatic expansion of pathway diagrams; not curated as such by hand

Text-mined or predicted regulation:
Transcription factors without a cited paper, each regulates transcription of [this gene product]: FOS [PAZAR, DoRothEA confidence D]; SPI1 [ENCODE-proximal, PAZAR, DoRothEA confidence D]; ZBTB7A [ENCODE-proximal]; ZNF263 [HOCOMOCO, PAZAR, DoRothEA confidence C]; ZNF740 [ReMap, DoRothEA confidence D]
Phosphorylation at Ser104 by TRIB3 [PhosphoNetworks]
Phosphorylation at Ser105 by TRIB3 [PhosphoNetworks]

Target: PBX2
Identifier: P40425
Protein name: Pre-B-cell leukemia transcription factor 2